S-adenosylmethioninamine biosynthesis in Smithornis capensis

Class: Amine and polyamine biosynthesis. Proteins placed by automatic annotation (unreviewed entries).

Sub-pathway: S-adenosylmethioninamine from S-adenosyl-L-methionine
Step 1 of 1: adenosylmethionine decarboxylase (EC 4.1.1.50). Genes: Amd1 (SMICAP_R06493, A0A7K8QD44)
  S-adenosyl-L-methionine + H(+) = S-adenosyl 3-(methylsulfanyl)propylamine + CO2 [RHEA:15981]
